# Lysosome - Naumovozyma castellii
KEGG pathway ncs04142
Organism: Naumovozyma castellii (Eukaryotes > Fungi > Ascomycetes > Saccharomycetes)
Projected from a reference pathway through KEGG orthologs, so not all of it need apply to this organism.
Class: Cellular Processes > Transport and catabolism

[Genes]
NCAS0F03680 (NCAS_0F03680): clathrin heavy chain [K04646]
NCAS0A10950 (NCAS_0A10950): uncharacterized protein [K11824]
NCAS0D02830 (NCAS_0D02830): uncharacterized protein [K11825]
NCAS0C03580 (NCAS_0C03580): uncharacterized protein [K11826]
NCAS0G03400 (NCAS_0G03400): uncharacterized protein [K11827]
NCAS0A01160 (NCAS_0A01160): uncharacterized protein [K12396]
NCAS0E03990 (NCAS_0E03990): uncharacterized protein [K12397]
NCAS0A04870 (NCAS_0A04870): uncharacterized protein [K12398]
NCAS0D02570 (NCAS_0D02570): uncharacterized protein [K12399]
NCAS0I01010 (NCAS_0I01010): uncharacterized protein [K10089]
NCAS0A14680 (NCAS_0A14680): uncharacterized protein [K12391]
NCAS0A04260 (NCAS_0A04260): uncharacterized protein [K12392]
NCAS0E02140 (NCAS_0E02140): uncharacterized protein [K12393]
NCAS0A08790 (NCAS_0A08790): uncharacterized protein [K12394]
NCAS0F03240 (NCAS_0F03240): ubiquitin-binding protein [K12404]
NCAS0A09190 (NCAS_0A09190): amino acid transporter YHC3 [K12389]
NCAS0G00910 (NCAS_0G00910): retromer subunit VPS29 [K18467]
NCAS0B08230 (NCAS_0B08230): uncharacterized protein [K18468]
NCAS0I02760 (NCAS_0I02760): retromer subunit VPS35 [K18468]
NCAS0A09130 (NCAS_0A09130): retromer subunit PEP8 [K18466]
NCAS0A13840 (NCAS_0A13840): H(+)-transporting V1 sector ATPase subunit [K02145; EC 7.1.2.2]
NCAS0I00920 (NCAS_0I00920): H(+)-transporting V1 sector ATPase subunit [K02147]
NCAS0H03170 (NCAS_0H03170): H(+)-transporting V1 sector ATPase subunit [K02148]
